Organism: Dicentrarchus labrax. Proteins placed by automatic annotation (unreviewed entries).

Sub-pathway: N-acetyl-alpha-D-glucosamine 1-phosphate from alpha-D-glucosamine 6-phosphate (route I)
Step 2 of 2: phosphoacetylglucosamine mutase (EC 5.4.2.3). Genes: pgm3 (A0A8C4EH12)
  N-acetyl-alpha-D-glucosamine 1-phosphate = N-acetyl-D-glucosamine 6-phosphate [RHEA:23804]

Sub-pathway: alpha-D-glucosamine 6-phosphate from D-fructose 6-phosphate
Step 1 of 1: glutamine--fructose-6-phosphate transaminase (isomerizing) (EC 2.6.1.16). Genes: gfpt2 (A0A8C4FFR1), ENSDLAG00005021044.2 (A0A8C4HWY1)
  D-fructose 6-phosphate + L-glutamine = D-glucosamine 6-phosphate + L-glutamate [RHEA:13237]

Pathway: UDP-N-acetyl-alpha-D-glucosamine biosynthesis (nucleotide-sugar biosynthesis) in Dicentrarchus labrax.
